# D-Amino acid metabolism - Pulveribacter suum
KEGG pathway melm00470
Organism: Pulveribacter suum (Prokaryotes > Bacteria > Betaproteobacteria > Pulveribacter)
Projected from a reference pathway through KEGG orthologs, so not all of it need apply to this organism.
Class: Metabolism > Metabolism of other amino acids

Reactions:
  L-Alanine <=> D-Alanine (R00401, EC 5.1.1.1). Catalysed by alanine racemase: alr (C7H73_02365).
  D-Alanine => D-Alanyl-D-alanine. ATP + 2 D-Alanine <=> ADP + Orthophosphate + D-Alanyl-D-alanine (R01150, EC 6.3.2.4). Catalysed by D-alanine-D-alanine ligase: C7H73_04205.
  D-Glutamine => D-Glutamate. D-Glutamine + H2O <=> D-Glutamate + Ammonia (R01579, EC 3.5.1.38). Catalysed by glutamin-(asparagin-)ase: C7H73_03415.
  D-Glutamate => UDP-N-acetylmuramoyl-L-alanyl-D-glutamate. ATP + UDP-N-acetylmuramoyl-L-alanine + D-Glutamate <=> ADP + Orthophosphate + UDP-N-acetylmuramoyl-L-alanyl-D-glutamate (R02783, EC 6.3.2.9). Catalysed by UDP-N-acetylmuramoylalanine--D-glutamate ligase: C7H73_04185.
  L-Glutamate <=> D-Glutamate (R00260, EC 5.1.1.3). Catalysed by glutamate racemase: murI (C7H73_06845).
  D-Phenylalanine => Phenylpyruvate. D-Phenylalanine + H2O + Quinone <=> Phenylpyruvate + Ammonia + Hydroquinone (R01374, EC 1.4.5.1). Catalysed by D-amino-acid dehydrogenase: C7H73_02045, C7H73_03335, C7H73_09945.
  LL-2,6-Diaminoheptanedioate <=> meso-2,6-Diaminoheptanedioate (R02735, EC 5.1.1.7). Catalysed by diaminopimelate epimerase: C7H73_04110.
  meso-2,6-Diaminoheptanedioate => L-Lysine. meso-2,6-Diaminoheptanedioate <=> L-Lysine + CO2 (R00451, EC 4.1.1.20). Catalysed by diaminopimelate decarboxylase: lysA (C7H73_14265).
